Heparan sulfate biosynthesis in Gouania willdenowi

Class: Glycan metabolism. Proteins placed by automatic annotation (unreviewed entries).

Member: [heparan sulfate]-glucosamine N-sulfotransferase (EC 2.8.2.8). Genes: ndst1 (A0A8C5DMR4)
  alpha-D-glucosaminyl-[heparan sulfate](n) + 3'-phosphoadenylyl sulfate = N-sulfo-alpha-D-glucosaminyl-[heparan sulfate](n) + adenosine 3',5'-bisphosphate + 2 H(+) [RHEA:21980]
Member: protein xylosyltransferase (EC 2.4.2.26). Genes: LOC114467935 (A0A8C5GGP4), xylt1 (A0A8C5H3S4)
  L-seryl-[protein] + UDP-alpha-D-xylose = 3-O-(beta-D-xylosyl)-L-seryl-[protein] + UDP + H(+) [RHEA:50192]
Other members. Genes: ndst2a (A0A8C5GVG7), ndst3 (A0A8C5I7B8)
